One subsystem of EMBL GEMs Desulfatitalea tepidiphila S28bF, a genome-scale metabolic model of Desulfatitalea tepidiphila S28bF: 5 reactions and 4 genes.
The model file names no subsystems; reactions are grouped by the subsystem or pathway that their identifiers have in BiGG, VMH, KEGG or MetaCyc, so a group may be only a fragment of its pathway.

1. Lysine oxygenase, EC 1.13.12.2
   L-Lysine + O2 -> CO2 + H+ + H2O + 5-Aminopentanamide  (cytosol)

2. APENTAMAH, EC 3.5.1.30
   H2O + 5-Aminopentanamide -> 5-Aminopentanoate + Ammonia  (cytosol)
   Genes: WP_054031881.1

3. 5-aminopentanoate:2-oxoglutarate aminotransferase, EC 2.6.1.48
   2-Oxoglutarate + 5-Aminopentanoate <-> L-Glutamate + 5-Oxopentanoate  (cytosol)

4. Glutarate-semialdehyde:NAD+ oxidoreductase, EC 1.2.1.20
   H2O + Nicotinamide adenine dinucleotide + 5-Oxopentanoate -> 2 H+ + Nicotinamide adenine dinucleotide - reduced + Glutarate  (cytosol)
   Genes: WP_054032310.1 or WP_054033083.1

5. Glutaryl-CoA synthetase, EC 6.2.1.6
   ATP + Coenzyme A + Glutarate -> ADP + Phosphate + Glutaryl-CoA  (cytosol)
   Genes: WP_054029419.1

Genes: WP_054031881.1, WP_054029419.1, WP_054032310.1, WP_054033083.1

Subsystem: Lysine metabolism